2-deoxy-D-ribose 1-phosphate degradation in Muricaecibacterium torontonense

Class: Carbohydrate degradation. Proteins placed by automatic annotation (unreviewed entries).

Sub-pathway: D-glyceraldehyde 3-phosphate and acetaldehyde from 2-deoxy-alpha-D-ribose 1-phosphate
Step 2 of 2: deoxyribose-phosphate aldolase (EC 4.1.2.4). Genes: deoC (E5334_00565, A0A4S2F279), deoC (E5334_00275, A0A4S2F2J0)
  2-deoxy-D-ribose 5-phosphate = D-glyceraldehyde 3-phosphate + acetaldehyde [RHEA:12821]
